Organism: Streptomyces arboris. Proteins placed by automatic annotation (unreviewed entries).

Member: CDP-diacylglycerol--glycerol-3-phosphate 1-phosphatidyltransferase (EC 2.7.8.5). Genes: pgsA (F5983_14310, A0A5N5ENN1)
  a CDP-1,2-diacyl-sn-glycerol + sn-glycerol 3-phosphate = a 1,2-diacyl-sn-glycero-3-phospho-(1'-sn-glycero-3'-phosphate) + CMP + H(+) [RHEA:12593]
Other members. Genes: F5983_03875 (A0A5N5ESZ7)

Pathway: phospholipid metabolism (lipid metabolism) in Streptomyces arboris.
